Pyruvate metabolism - Cyclopterus lumpus (lumpfish)
KEGG pathway clum00620
Organism: Cyclopterus lumpus (lumpfish) (Eukaryotes > Animals > Fishes > other Teleostei)
The steps and any description are KEGG's general ones. This genome's genes are matched to them by orthology.
Class: Metabolism > Carbohydrate metabolism

## Pyruvate oxidation, pyruvate => acetyl-CoA (module M00307, complete in this genome)
Step 1: Pyruvate + Thiamin diphosphate => 2-(alpha-Hydroxyethyl)thiamine diphosphate. Pyruvate + Thiamin diphosphate <=> 2-(alpha-Hydroxyethyl)thiamine diphosphate + CO2 (R00014, EC 1.2.4.1). Catalysed by pyruvate dehydrogenase E1 component subunit alpha: pdha1a (117742804), pdha1b (117749751); pyruvate dehydrogenase E1 component subunit beta: pdhb (117731373).
Step 2: 2-(alpha-Hydroxyethyl)thiamine diphosphate + Enzyme N6-(lipoyl)lysine <=> [Dihydrolipoyllysine-residue acetyltransferase] S-acetyldihydrolipoyllysine + Thiamin diphosphate (R03270, EC 1.2.4.1). Catalysed by pyruvate dehydrogenase E1 component subunit alpha: pdha1a, pdha1b; pyruvate dehydrogenase E1 component subunit beta: pdhb.
Step 3: [Dihydrolipoyllysine-residue acetyltransferase] S-acetyldihydrolipoyllysine <=> Acetyl-CoA + Enzyme N6-(dihydrolipoyl)lysine. Acetyl-CoA + Enzyme N6-(dihydrolipoyl)lysine <=> CoA + [Dihydrolipoyllysine-residue acetyltransferase] S-acetyldihydrolipoyllysine (R02569, EC 2.3.1.12). Catalysed by pyruvate dehydrogenase E2 component (dihydrolipoyllysine-residue acetyltransferase): dlat (117742936).
Alternative to steps 1-3: Pyruvate => Acetyl-CoA. Pyruvate + CoA + NAD+ <=> Acetyl-CoA + CO2 + NADH + H+ (R00209, EC 1.2.1.104). Catalysed by pyruvate dehydrogenase E1 component subunit alpha: pdha1a, pdha1b; pyruvate dehydrogenase E1 component subunit beta: pdhb; dihydrolipoyl dehydrogenase: dldh (117732613); pyruvate dehydrogenase E2 component (dihydrolipoyllysine-residue acetyltransferase): dlat.
Step 4: Enzyme N6-(dihydrolipoyl)lysine <=> Enzyme N6-(lipoyl)lysine. Enzyme N6-(dihydrolipoyl)lysine + NAD+ <=> Enzyme N6-(lipoyl)lysine + NADH + H+ (R07618, EC 1.8.1.4). Catalysed by dihydrolipoyl dehydrogenase: dldh.

## Further reactions
(S)-Malate <=> Pyruvate + CO2. (S)-Malate + NADP+ <=> Pyruvate + CO2 + NADPH + H+ (R00216, EC 1.1.1.40). Catalysed by malate dehydrogenase (oxaloacetate-decarboxylating)(NADP+): me3 (117750402), me1 (117728081).
Oxaloacetate <=> (S)-Malate. (S)-Malate + NAD+ <=> Oxaloacetate + NADH + H+ (R00342, EC 1.1.1.37). Catalysed by malate dehydrogenase: mdh1ab (117743783), 117733038; malate dehydrogenase: mdh2 (117745085).
Phosphoenolpyruvate => Pyruvate. ATP + Pyruvate <=> ADP + Phosphoenolpyruvate (R00200, EC 2.7.1.40). Catalysed by pyruvate kinase: pkma (117748653), 117732349, pklr (117745239).
Acetyl phosphate => Acetate. Acetyl phosphate + H2O <=> Acetate + Orthophosphate (R00317, EC 3.6.1.7). Catalysed by acylphosphatase: acyp1 (117725106), 117744168.
Acetate <=> Acetyl adenylate. ATP + Acetate <=> Diphosphate + Acetyl adenylate (R00316, EC 6.2.1.1). Catalysed by acetyl-CoA synthetase: 117727381, acss1 (117744256), acss2 (117733309), acss2l (117746148).
Acetyl adenylate <=> Acetyl-CoA. Acetyl adenylate + CoA <=> AMP + Acetyl-CoA (R00236, EC 6.2.1.1). Catalysed by acetyl-CoA synthetase: 117727381, acss1, acss2, acss2l.
Acetyl-CoA => Acetoacetyl-CoA. 2 Acetyl-CoA <=> CoA + Acetoacetyl-CoA (R00238, EC 2.3.1.9). Catalysed by acetyl-CoA C-acetyltransferase: acat1 (117742326), acat2 (117727256).
(S)-Malate <=> Pyruvate. (S)-Malate + NAD+ <=> Pyruvate + CO2 + NADH + H+ (R00214, EC 1.1.1.38). Catalysed by malate dehydrogenase (oxaloacetate-decarboxylating): me2 (117736453).
Pyruvate => Oxaloacetate. ATP + Pyruvate + HCO3- <=> ADP + Orthophosphate + Oxaloacetate (R00344, EC 6.4.1.1). Catalysed by pyruvate carboxylase: pcxb (117747648).
Acetyl-CoA => Malonyl-CoA. ATP + Acetyl-CoA + HCO3- <=> ADP + Orthophosphate + Malonyl-CoA (R00742, EC 6.4.1.2). Catalysed by acetyl-CoA carboxylase / biotin carboxylase 2: acacb (117736297); acetyl-CoA carboxylase / biotin carboxylase 1: acaca (117742271).
(R)-Lactate => Pyruvate. (R)-Lactate + 2 Ferricytochrome c <=> Pyruvate + 2 Ferrocytochrome c + 2 H+ (R00197, EC 1.1.2.4). Catalysed by D-lactate dehydrogenase (cytochrome): ldhd (117731719).
Phosphoenolpyruvate => Pyruvate. Nucleoside triphosphate + Pyruvate <=> NDP + Phosphoenolpyruvate (R02320, EC 2.7.1.40). Catalysed by pyruvate kinase: pkma, 117732349, pklr.
Oxaloacetate <=> Phosphoenolpyruvate. GTP + Oxaloacetate <=> GDP + Phosphoenolpyruvate + CO2 (R00431, EC 4.1.1.32). Catalysed by phosphoenolpyruvate carboxykinase (GTP): pck2 (117749394), pck1 (117731497).
Oxaloacetate <=> Phosphoenolpyruvate. ITP + Oxaloacetate <=> IDP + Phosphoenolpyruvate + CO2 (R00726, EC 4.1.1.32). Catalysed by phosphoenolpyruvate carboxykinase (GTP): pck2, pck1.
(S)-Malate <=> Fumarate. (S)-Malate <=> Fumarate + H2O (R01082, EC 4.2.1.2). Catalysed by fumarate hydratase, class II: fh (117729626).
(S)-Lactate <=> Pyruvate. (S)-Lactate + NAD+ <=> Pyruvate + NADH + H+ (R00703, EC 1.1.1.27). Catalysed by L-lactate dehydrogenase: ldha (117731772), ldhba (117726097), ldhbb (117732095).
Ethanol <=> Acetaldehyde. Ethanol + NADP+ <=> Acetaldehyde + NADPH + H+ (R00746, EC 1.1.1.2). Catalysed by alcohol dehydrogenase (NADP+): akr1a1a (117736093), akr1a1b (117729540).
Acetaldehyde <=> Acetate. Acetaldehyde + NAD+ + H2O <=> Acetate + NADH + H+ (R00710, EC 1.2.1.3). Catalysed by aldehyde dehydrogenase (NAD+): aldh3a2b (117743046), 117727929, 117727976, 117728097, 117728191, aldh16a1 (117734558); aldehyde dehydrogenase family 9 member A1: aldh9a1b (117746252), aldh9a1a.1 (117730125); aldehyde dehydrogenase family 7 member A1: aldh7a1 (117729427).
Ethanol <=> Acetaldehyde. Ethanol + NAD+ <=> Acetaldehyde + NADH + H+ (R00754, EC 1.1.1.1). Catalysed by S-(hydroxymethyl)glutathione dehydrogenase / alcohol dehydrogenase: 117737430, 117737762, 117751380, 117751381, 117751422, 117751423, 117751565.
(R)-S-Lactoylglutathione => (R)-Lactate. (R)-S-Lactoylglutathione + H2O <=> Glutathione + (R)-Lactate (R01736, EC 3.1.2.6). Catalysed by hydroxyacylglutathione hydrolase: hagh (117735411).
(R)-Lactaldehyde <=> Methylglyoxal. (R)-Lactaldehyde + NAD+ <=> Methylglyoxal + NADH + H+ (R02527, EC 1.1.1.79). Catalysed by glyoxylate/hydroxypyruvate reductase: grhpra (117737166), grhprb (117734692).
(R)-S-Lactoylglutathione <=> Methylglyoxal. (R)-S-Lactoylglutathione <=> Glutathione + Methylglyoxal (R02530, EC 4.4.1.5). Catalysed by lactoylglutathione lyase: 117727149, glo1 (117728802).

## Compounds on the reference map, across all species
Pyruvate; Acetyl-CoA; Acetate; Oxaloacetate; Succinate; Formate; Thiamin diphosphate; Phosphoenolpyruvate; Malonyl-CoA; Acetaldehyde; Fumarate; (S)-Malate; (S)-Lactate; Acetyl phosphate; (R)-Lactate; Acetoacetyl-CoA; (S)-Lactaldehyde; Ethanol; Methylglyoxal; (R)-Lactaldehyde; (R)-2-Hydroxybutane-1,2,4-tricarboxylate; (R)-2-Ethylmalate; alpha-Isopropylmalate; Acetylenedicarboxylate; (R)-S-Lactoylglutathione; 2-Hydroxyethylenedicarboxylate; 2-(alpha-Hydroxyethyl)thiamine diphosphate; Acetyl adenylate; 2-Propylmalate; Enzyme N6-(lipoyl)lysine; Enzyme N6-(dihydrolipoyl)lysine; [Dihydrolipoyllysine-residue acetyltransferase] S-acetyldihydrolipoyllysine

## Modules complete in this genome
Pyruvate oxidation, pyruvate => acetyl-CoA (M00307)

## Related pathways
Glycolysis / Gluconeogenesis; Citrate cycle (TCA cycle); Fatty acid biosynthesis; Alanine, aspartate and glutamate metabolism; Glycine, serine and threonine metabolism; Valine, leucine and isoleucine biosynthesis; Glyoxylate and dicarboxylate metabolism; Propanoate metabolism; Butanoate metabolism; Nicotinate and nicotinamide metabolism
